L-methionine biosynthesis via de novo pathway in Inmirania thermothiophila

Class: Amino-acid biosynthesis. Proteins placed by automatic annotation (unreviewed entries).

Sub-pathway: L-homoserine from L-aspartate
Step 1 of 3: aspartate kinase (EC 2.7.2.4). Genes: EDC57_2526 (A0A3N1XUA5)
  L-aspartate + ATP = 4-phospho-L-aspartate + ADP [RHEA:23776]
Step 2 of 3: aspartate-semialdehyde dehydrogenase (EC 1.2.1.11). Genes: asd (EDC57_2053, A0A3N1Y1Z5)
  L-aspartate 4-semialdehyde + phosphate + NADP(+) = 4-phospho-L-aspartate + NADPH + H(+) [RHEA:24284]
Step 3 of 3: homoserine dehydrogenase (EC 1.1.1.3). Genes: EDC57_1299 (A0A3N1Y0S1)
  L-homoserine + NAD(+) = L-aspartate 4-semialdehyde + NADH + H(+) [RHEA:15757]

Sub-pathway: O-succinyl-L-homoserine from L-homoserine
Step 1 of 1: homoserine O-succinyltransferase (EC 2.3.1.46). Genes: metXS (EDC57_0384, A0A3N1Y6N9)
  L-homoserine + succinyl-CoA = O-succinyl-L-homoserine + CoA [RHEA:22008]

Sub-pathway: L-homocysteine from O-succinyl-L-homoserine
Step 1 of 1. Genes: metZ (EDC57_1928, A0A3N1Y5Y9)
  O-succinyl-L-homoserine + hydrogen sulfide = L-homocysteine + succinate [RHEA:27826]

Sub-pathway: L-methionine from L-homocysteine (MetH route)
Step 1 of 1: methionine synthase (EC 2.1.1.13). Genes: EDC57_0348 (A0A3N1Y6R9)
  (6S)-5-methyl-5,6,7,8-tetrahydrofolate + L-homocysteine = (6S)-5,6,7,8-tetrahydrofolate + L-methionine [RHEA:11172]
